AGORA2 Clostridium boliviensis ERR171272: Lipopolysaccharide biosynthesis
Organism: Clostridium boliviensis ERR171272
3 reactions and 6 genes.

1. Glucosyltransferase IV, reversible, EC 2.4.1.-
   phosphate + Sucrose ⇌ D-Fructose + D-Glucose 1-phosphate  (cytosol)
   Genes: ERR171272.contigs.RAST.CDS.1987

2. D-glycero-D-manno-heptose 1,7-bisphosphate phosphatase, EC 3.1.3.82, 3.1.3.83
   D-Glycero-D-manno-heptose 1,7-bisphosphate + H2O → D-Glycero-D-manno-heptose 1-phosphate + phosphate  (cytosol)
   Genes: ERR171272.contigs.RAST.CDS.5335

3. dTDP-4-dehydrorhamnose reductase, reversible, EC 1.1.1.133
   dTDP-4-dehydro-6-deoxy-L-mannose(2-) + H+ + NADPH ⇌ dTDP-L-rhamnose + NADP+  (cytosol)
   Genes: ERR171272.contigs.RAST.CDS.850 or ERR171272.contigs.RAST.CDS.822 or ERR171272.contigs.RAST.CDS.821 or ERR171272.contigs.RAST.CDS.1780

Genes: ERR171272.contigs.RAST.CDS.1987, ERR171272.contigs.RAST.CDS.5335, ERR171272.contigs.RAST.CDS.850, ERR171272.contigs.RAST.CDS.822, ERR171272.contigs.RAST.CDS.821, ERR171272.contigs.RAST.CDS.1780